# Aspartate--tRNA ligase, cytoplasmic (Aspartyl-tRNA synthetase, isoform A, AspRS, UniProt Q7K0E6)

Organism: Drosophila melanogaster
EC: 6.1.1.12
Copies in the complex: 2

## Reactions catalysed
Adenosine triphosphate + L-Aspartic acid + tRNA(Asp) <=> Adenosine monophosphate + Pyrophosphate + L-Aspartyl-tRNA(Asp)